# Chlorocyclohexane and chlorobenzene degradation - Arcobacter sp. L
KEGG pathway arc00361
Organism: Arcobacter sp. L (Prokaryotes > Bacteria > Campylobacterota > Arcobacter)
Projected from a reference pathway through KEGG orthologs, so not all of it need apply to this organism.
Class: Metabolism > Xenobiotics biodegradation and metabolism

Benzene degradation, benzene => catechol (module M00548, complete in this genome)
(1) Benzene => Phenol. Benzene + Oxygen + NADH + H+ <=> Phenol + NAD+ + H2O (R10042, EC 1.14.13.244). Catalysed by phenol/toluene 2-monooxygenase (NADH) P3/A3: ABLL_2457; phenol/toluene 2-monooxygenase (NADH) P1/A1: ABLL_2459; phenol/toluene 2-monooxygenase (NADH) P2/A2: ABLL_2458; phenol/toluene 2-monooxygenase (NADH) P4/A4: ABLL_2456; phenol/toluene 2-monooxygenase (NADH) P5/A5: ABLL_2455; phenol/toluene 2-monooxygenase (NADH) P0/A0: ABLL_2460.
(2) Phenol => Catechol. Phenol + Oxygen + NADH + H+ <=> Catechol + NAD+ + H2O (R10043, EC 1.14.13.244). Catalysed by phenol/toluene 2-monooxygenase (NADH) P3/A3: ABLL_2457; phenol/toluene 2-monooxygenase (NADH) P1/A1: ABLL_2459; phenol/toluene 2-monooxygenase (NADH) P2/A2: ABLL_2458; phenol/toluene 2-monooxygenase (NADH) P4/A4: ABLL_2456; phenol/toluene 2-monooxygenase (NADH) P5/A5: ABLL_2455; phenol/toluene 2-monooxygenase (NADH) P0/A0: ABLL_2460.

Further reactions
4-Chlorocatechol => 5-Chloro-2-hydroxymuconic semialdehyde. 4-Chlorocatechol + Oxygen <=> 5-Chloro-2-hydroxymuconic semialdehyde (R05406, EC 1.13.11.2). Catalysed by catechol 2,3-dioxygenase: ABLL_2447.

Modules complete in this genome
Benzene degradation, benzene => catechol (M00548)
